Glycine biosynthesis in Pseudidiomarina tainanensis

Class: Amino-acid biosynthesis. Proteins placed by automatic annotation (unreviewed entries).

Sub-pathway: glycine from L-serine
Step 1 of 1: glycine hydroxymethyltransferase (EC 2.1.2.1). Genes: glyA (SAMN04488070_0845, A0A1I6GK64), glyA (DET45_10181, A0A317QC94)
  (6R)-5,10-methylene-5,6,7,8-tetrahydrofolate + glycine + H2O = (6S)-5,6,7,8-tetrahydrofolate + L-serine [RHEA:15481]
